Coenzyme A biosynthesis in Corynebacterium anserum

Class: Cofactor biosynthesis. Proteins placed by automatic annotation (unreviewed entries).

Sub-pathway: CoA from (R)-pantothenate
Step 1 of 5: pantothenate kinase (EC 2.7.1.33). Genes: coaA (GP473_06485, A0A7G7YPD5)
  (R)-pantothenate + ATP = (R)-4'-phosphopantothenate + ADP + H(+) [RHEA:16373]
Step 3 of 5: phosphopantothenoylcysteine decarboxylase (EC 4.1.1.36); phosphopantothenate--cysteine ligase (CTP) (EC 6.3.2.5). Genes: coaBC (GP473_04635, A0A7G7YR21)
  N-[(R)-4-phosphopantothenoyl]-L-cysteine + H(+) = (R)-4'-phosphopantetheine + CO2 [RHEA:16793]
  (R)-4'-phosphopantothenate + L-cysteine + CTP = N-[(R)-4-phosphopantothenoyl]-L-cysteine + CMP + diphosphate + H(+) [RHEA:19397]
Step 4 of 5: pantetheine-phosphate adenylyltransferase (EC 2.7.7.3). Genes: coaD (GP473_05595, A0A7G7YNY2)
  (R)-4'-phosphopantetheine + ATP + H(+) = 3'-dephospho-CoA + diphosphate [RHEA:19801]
Step 5 of 5: dephospho-CoA kinase (EC 2.7.1.24). Genes: coaE (GP473_03810, A0A7G7YN49)
  3'-dephospho-CoA + ATP = ADP + CoA + H(+) [RHEA:18245]
